A KEGG organism pathway
Organism: Oceanobacillus sp. 143 (Prokaryotes > Bacteria > Bacillati > Bacillota)
The steps and any description are KEGG's general ones. This genome's genes are matched to them by orthology.

## Reactions
  1-Acyl-sn-glycerol 3-phosphate => Phosphatidate. Phosphatidate + CoA <=> 1-Acyl-sn-glycerol 3-phosphate + Acyl-CoA (R02241, EC 2.3.1.51). Catalysed by 1-acyl-sn-glycerol-3-phosphate acyltransferase: CV093_02060.
  UDP-glucose => UDP-6-sulfoquinovose. UDP-glucose + Sulfite <=> UDP-6-sulfoquinovose + H2O (R05775, EC 3.13.1.1). Catalysed by UDP-sulfoquinovose synthase: CV093_10925.
  Acyl phosphate + sn-Glycerol 3-phosphate => 1-Acyl-sn-glycerol 3-phosphate. Acyl phosphate + sn-Glycerol 3-phosphate <=> 1-Acyl-sn-glycerol 3-phosphate + Orthophosphate (R12241, EC 2.3.1.275). Catalysed by acyl phosphate:glycerol-3-phosphate acyltransferase: plsY (CV093_10355).
  Glycerone => Glycerone phosphate. Phosphoenolpyruvate + Glycerone <=> Pyruvate + Glycerone phosphate (R01012, EC 2.7.1.121). Catalysed by phosphoenolpyruvate---glycerone phosphotransferase subunit DhaM: dhaM (CV093_14925).
  D-Glyceraldehyde <=> D-Glycerate. D-Glyceraldehyde + NAD+ + H2O <=> D-Glycerate + NADH + H+ (R01752, EC 1.2.1.3). Catalysed by aldehyde dehydrogenase (NAD+): CV093_06505.

The pathway described above: Glycerolipid metabolism - Oceanobacillus sp. 143
KEGG pathway ocb00561
Class: Metabolism > Lipid metabolism
